One subsystem of AGORA2 Bifidobacterium longum ERR2221141, a genome-scale metabolic model of Bifidobacterium longum ERR2221141, version 2.01: 5 reactions and 7 genes.

1. Ferroxidase, EC 1.16.3.1
   4 Fe2+ + 4 proton + O2 → 4 Fe3+ + 2 Water  (cytosol)
   Genes: ERR2221141.contigs.RAST.CDS.1394

2. GTP diphosphokinase, EC 2.7.6.5
   ATP + GTP → AMP + Guanosine 3-diphosphate 5-triphosphate + proton  (cytosol)
   Genes: ERR2221141.contigs.RAST.CDS.403 or ERR2221141.contigs.RAST.CDS.368

3. 5-Nucleotidase (dTMP), EC 3.1.3.35, 3.1.3.5, 3.1.3.89
   Water + NMN → hydrogenphosphate + N-Ribosylnicotinamide  (cytosol)
   Genes: ERR2221141.contigs.RAST.CDS.906 or ERR2221141.contigs.RAST.CDS.907 or ERR2221141.contigs.RAST.CDS.918

4. Riboflavin Kinase, EC 2.7.1.26
   ATP + Riboflavin → ADP + FMN + proton  (cytosol)
   Genes: ERR2221141.contigs.RAST.CDS.307 and ERR2221141.contigs.RAST.CDS.307

5. FMN Adenylyltransferase, EC 2.7.7.2
   ATP + FMN + proton → Flavin adenine dinucleotide oxidized + Diphosphate  (cytosol)
   Genes: ERR2221141.contigs.RAST.CDS.307 and ERR2221141.contigs.RAST.CDS.307

Genes: ERR2221141.contigs.RAST.CDS.1394, ERR2221141.contigs.RAST.CDS.307, ERR2221141.contigs.RAST.CDS.403, ERR2221141.contigs.RAST.CDS.368, ERR2221141.contigs.RAST.CDS.906, ERR2221141.contigs.RAST.CDS.907, ERR2221141.contigs.RAST.CDS.918

Subsystem: Vitamin B2 metabolism